D-Amino acid metabolism - Archangium gephyra
KEGG pathway age00470
Organism: Archangium gephyra (Prokaryotes > Bacteria > Myxococcota > Archangium)
Derived from the reference map by orthology, which does not show that the pathway is active here.
Class: Metabolism > Metabolism of other amino acids

Reactions
* cis-4-Hydroxy-D-proline => 1-Pyrroline-4-hydroxy-2-carboxylate. cis-4-Hydroxy-D-proline + Oxygen <=> 1-Pyrroline-4-hydroxy-2-carboxylate + Hydrogen peroxide (R04221, EC 1.4.3.3). Catalysed by D-amino-acid oxidase: AA314_08395.
* D-Ornithine => 5-Amino-2-oxopentanoic acid. D-Ornithine + H2O + Oxygen <=> 5-Amino-2-oxopentanoic acid + Ammonia + Hydrogen peroxide (R02457, EC 1.4.3.3). Catalysed by D-amino-acid oxidase: AA314_08395.
* D-Arginine => 5-Guanidino-2-oxopentanoate. D-Arginine + H2O + Oxygen <=> 5-Guanidino-2-oxopentanoate + Ammonia + Hydrogen peroxide (R02923, EC 1.4.3.3). Catalysed by D-amino-acid oxidase: AA314_08395.
* L-Alanine <=> D-Alanine (R00401, EC 5.1.1.1). Catalysed by alanine racemase: AA314_00876.
* D-Alanine => D-Alanyl-D-alanine. ATP + 2 D-Alanine <=> ADP + Orthophosphate + D-Alanyl-D-alanine (R01150, EC 6.3.2.4). Catalysed by D-alanine-D-alanine ligase: AA314_01954, AA314_04924, AA314_08005, AA314_08206, AA314_08615.
* D-Glutamine => D-Glutamate. D-Glutamine + H2O <=> D-Glutamate + Ammonia (R01579, EC 3.5.1.2). Catalysed by glutaminase: AA314_04109.
* D-Glutamate => UDP-N-acetylmuramoyl-L-alanyl-D-glutamate. ATP + UDP-N-acetylmuramoyl-L-alanine + D-Glutamate <=> ADP + Orthophosphate + UDP-N-acetylmuramoyl-L-alanyl-D-glutamate (R02783, EC 6.3.2.9). Catalysed by UDP-N-acetylmuramoylalanine--D-glutamate ligase: AA314_08010.
* N-Acetyl-D-glutamate <=> N-Acetyl-L-glutamate (R13097, EC 5.1.1.25). Catalysed by L-Ala-D/L-Glu epimerase / N-acetyl-D-glutamate racemase: AA314_02751.
* L-Glutamate <=> D-Glutamate (R00260, EC 5.1.1.3). Catalysed by glutamate racemase: AA314_08241.
* D-Proline => 1-Pyrroline-2-carboxylate. D-Proline + Oxygen <=> 1-Pyrroline-2-carboxylate + Hydrogen peroxide (R02894, EC 1.4.3.3). Catalysed by D-amino-acid oxidase: AA314_08395.
* LL-2,6-Diaminoheptanedioate <=> meso-2,6-Diaminoheptanedioate (R02735, EC 5.1.1.7). Catalysed by diaminopimelate epimerase: AA314_03788.
* meso-2,6-Diaminoheptanedioate => L-Lysine. meso-2,6-Diaminoheptanedioate <=> L-Lysine + CO2 (R00451, EC 4.1.1.20). Catalysed by diaminopimelate decarboxylase: AA314_08595.
* D-Lysine <=> (2R,5S)-2,5-Diaminohexanoate (R02852, EC 5.4.3.3). Catalysed by beta-lysine 5,6-aminomutase alpha subunit: AA314_04546; beta-lysine 5,6-aminomutase beta subunit: AA314_04548.
